TRNA-queuosine biosynthesis in Achromobacter animicus

Class: tRNA modification. Proteins placed by automatic annotation (unreviewed entries).

Member: preQ1 synthase (EC 1.7.1.13). Genes: queF (LMG26690_02770, A0A6S7A649)
  7-aminomethyl-7-carbaguanine + 2 NADP(+) = 7-cyano-7-carbaguanine + 2 NADPH + 3 H(+) [RHEA:13409]
Member: tRNA-guanosine(34) preQ1 transglycosylase (EC 2.4.2.29). Genes: tgt (LMG26690_03813, A0A6S7A8P7)
  7-aminomethyl-7-carbaguanine + guanosine(34) in tRNA = 7-aminomethyl-7-carbaguanosine(34) in tRNA + guanine [RHEA:24104]
Member: S-adenosylmethionine:tRNA ribosyltransferase-isomerase (EC 2.4.99.17). Genes: queA (LMG26690_03814, A0A6S7ACJ2)
  7-aminomethyl-7-carbaguanosine(34) in tRNA + S-adenosyl-L-methionine = epoxyqueuosine(34) in tRNA + adenine + L-methionine + 2 H(+) [RHEA:32155]
Member: epoxyqueuosine reductase (EC 1.17.99.6). Genes: queH (LMG26690_04473, A0A6S7AHI4)
  epoxyqueuosine(34) in tRNA + AH2 = queuosine(34) in tRNA + A + H2O [RHEA:32159]
